AGORA2 Paeniclostridium sordellii W2945: Nucleotide salvage pathway
Organism: Paeniclostridium sordellii W2945
4 reactions and 5 genes.
Reactions are grouped by the subsystem they have in other AGORA2 strains.

reaction | equation | compartment | EC | gene rule | PMID
ADPT: Adenine Phosphoribosyltransferase | Adenine + 5-Phospho-alpha-D-ribose 1-diphosphate → AMP + Diphosphate | cytoplasm | 2.4.2.7, 2.4.2.8 | Paeniclostridium_sordellii_W2945__.RAST.CDS.3096 | -
GUAPRT: Guanine Phosphoribosyltransferase | Guanine + 5-Phospho-alpha-D-ribose 1-diphosphate → GMP + Diphosphate | cytoplasm | 2.4.2.22, 2.4.2.7, 2.4.2.8 | Paeniclostridium_sordellii_W2945__.RAST.CDS.2168 or Paeniclostridium_sordellii_W2945__.RAST.CDS.2989 | -
HXPRT: Hypoxanthine Phosphoribosyltransferase (Hypoxanthine) | Hypoxanthine + 5-Phospho-alpha-D-ribose 1-diphosphate → IMP + Diphosphate | cytoplasm | 2.4.2.8 | Paeniclostridium_sordellii_W2945__.RAST.CDS.2989 or Paeniclostridium_sordellii_W2945__.RAST.CDS.2168 | -
UPPRT: uracil phosphoribosyltransferase | 5-Phospho-alpha-D-ribose 1-diphosphate + uracil → Diphosphate + UMP | cytoplasm | 2.4.2.9 | (Paeniclostridium_sordellii_W2945__.RAST.CDS.2242 or Paeniclostridium_sordellii_W2945__.RAST.CDS.2618) and Paeniclostridium_sordellii_W2945__.RAST.CDS.2242 | -